Target: Drd4
Organism: Mus musculus (translated from human by orthology)
Evidence: text mining, prediction, high-throughput screens or automatic expansion of pathway diagrams; not curated as such by hand
Identifier: P51436
Protein name: Dopamine receptor D4

Text-mined or predicted regulation:
1. Transcription factors without a cited paper, each regulates transcription of Drd4: Egr1 [PAZAR, DoRothEA confidence D]